# Chemical carcinogenesis - receptor activation - Rousettus aegyptiacus (Egyptian rousette)
KEGG pathway ray05207
Organism: Rousettus aegyptiacus (Egyptian rousette) (Eukaryotes > Animals > Mammals > Chiroptera)
Projected from a reference pathway through KEGG orthologs, so not all of it need apply to this organism.
Class: Human Diseases > Cancer: overview

[Interactions and regulation (reference wiring, genes placed by orthology)]
* Nicotine activates CHRNA7, CHRNA4/CHRNB2, CHRNA3/CHRNB4 and CHRNA3/CHRNB2.
* CHRNA4/CHRNB2 activates JAK2.
* JAK2 activates STAT3.
* STAT3 induces expression of IKBKE and CCND1.
* CHRNA7 activates ARRB2/ARRB1 and JAK2.
* ARRB2/ARRB1 activates SRC.
* SRC activates RAF1.
* RAF1 activates RB1.
* RB1 has lost its interaction with E2F1.
* E2F1 induces expression of BIRC5, XIAP, CDC6 and CDC25A.
* 4-(N-Nitrosomethylamino)-1-(3-pyridyl)-1-butanone activates CHRNA7, CHRNA4/CHRNB2, CHRNA3/CHRNB4 and CHRNA3/CHRNB2.
* N'-Nitrosonornicotine activates CHRNA7, CHRNA4/CHRNB2, CHRNA3/CHRNB4 and CHRNA3/CHRNB2.
* Calcium cation activates PIK3CB group (PIK3CB, PIK3CA, PIK3CD, PIK3R1, PIK3R2, 107517899 [PIK3R1_2_3]) and HRAS/KRAS/NRAS.
* PIK3CB group activates Phosphatidylinositol-3,4,5-trisphosphate.
* Phosphatidylinositol-3,4,5-trisphosphate activates AKT1/AKT3/AKT2.
* AKT1/AKT3/AKT2 activates MTOR, NFKB1/RELA and BIRC5.
* HRAS/KRAS/NRAS activates RAF1.
* RAF1 activates MAP2K1/MAP2K2 by phosphorylation.
* MAP2K1/MAP2K2 activates MAPK1/MAPK3 by phosphorylation.
* MAPK1/MAPK3 activates FOS, JUN, MYC and BCL2.
* Serotonin indirectly activates PRKCA/PRKCB/PRKCG.
* PRKCA/PRKCB/PRKCG activates RAF1.
* Bombesin indirectly activates PRKCA/PRKCB/PRKCG.
* L-Adrenaline activates ADRB1/ADRB2/ADRB3.
* ADRB1/ADRB2/ADRB3 activates GNAS/107500068 [GNAS] and GNAI2/GNAI3/GNAI1.
* GNAI2/GNAI3/GNAI1 activates PIK3CB group.
* AKT1/AKT3/AKT2 inhibits BAD by phosphorylation.
* GNAS/107500068 [GNAS] activates ADCY1 group (ADCY1, ADCY2, ADCY3, ADCY4, ADCY5, ADCY6, ADCY7, ADCY8, ADCY9).
* ADCY1 group activates 3',5'-Cyclic AMP.
* 3',5'-Cyclic AMP activates PRKACB/PRKACA.
* PRKACB/PRKACA activates CREB1 group (CREB1, ATF2, ATF4, CREB3L2, CREB3, CREB3L4, CREB3L3, CREB3L1, CREB5, ATF6B) by phosphorylation.
* L-Noradrenaline activates ADRB1/ADRB2/ADRB3.
* Nicotine activates ADRB1/ADRB2/ADRB3 and CHRNA9.
* CHRNA9 activates PIK3CB group.
* PIK3CB group activates RPS6KA3 group (RPS6KA3, RPS6KA2, RPS6KA1, RPS6KA6).
* AKT1/AKT3/AKT2 activates ESR1/ESR2 by phosphorylation.
* RPS6KA3 group activates ESR1/ESR2.
* 4-(N-Nitrosomethylamino)-1-(3-pyridyl)-1-butanone activates ADRB1/ADRB2/ADRB3 and CHRNA9.
* Bisphenol A activates ESR1/ESR2.
* ESR1/ESR2 activates SRC.
* SRC activates HRAS/KRAS/NRAS.
* MAPK1/MAPK3 activates ESR1/ESR2 by phosphorylation.
* Estradiol-17beta activates ESR1/ESR2.
* Bisphenol A activates EGFR.
* EGFR activates GRB2.
* GRB2 activates SOS2/SOS1.
* SOS2/SOS1 activates HRAS/KRAS/NRAS.
* The complex of VDR/FOS/JUN + ESR1/ESR2 induces expression of CHRNA9 and CCND3.
* Arsenite/Sodium arsenite activates EGFR.
* EGFR activates PIK3CB group.
* AKT1/AKT3/AKT2 indirectly activates MTOR.
* MTOR inhibits EIF4EBP1 by phosphorylation.
* MTOR activates RPS6KB2/RPS6KB1 by phosphorylation.
* Progesterone activates PAQR7/PAQR8/PAQR5, PGR and AR.
* PAQR7/PAQR8/PAQR5 activates PIK3CB group.
* Medroxyprogesterone acetate activates PAQR7/PAQR8/PAQR5, the complex of PGR + SRC, PGR and AR.
* The complex of PGR + SRC activates PIK3CB group and GRB2.
* PGR induces expression of CCND1, TNFSF11, STAT5B/107513821 [STAT5A], BCL6, KLF5, KLF4, WNT1, NOTCH2 and JAG1.
* ESR1/ESR2 induces expression of EGF, FGF8 group (FGF8, FGF22, FGF7, FGF20, FGF3, FGF4, FGF16, FGF17, FGF18, FGF6, FGF9, FGF5, FGF10) and DLL1/DLL4/DLL3.
* 2,3,7,8-Tetrachlorodibenzodioxin activates AHR.
* Benzo[a]pyrene activates AHR.
* Hexachlorobenzene activates AHR.
* 3,3',4,4',5-Pentachlorobiphenyl activates AHR.
* DDT activates NR1I3.
* The complex of AHR + ARNT induces expression of 107510533 [CYP1A1], 107519646 [CYP1B1], EPHX1 group (EPHX1, EPHX2, EPHX3, EPHX4), MGST1 group (MGST1, MGST3, GSTA4, MGST2, GSTO2, GSTO1, GSTM4, GSTM3, 107500672 [GST], 107500673 [GST], 107500690 [GST], 107500691 [GST], 107510407 [GST], 107515253 [GST], 107515255 [GST], 107516162 [GST]), UGT2A2 group (UGT2A2, 107499311 [UGT], 107499312 [UGT], 107508706 [UGT], 107508708 [UGT], 107508711 [UGT], 107517819 [UGT], 118613684 [UGT]) and 107521826 [CYP2B].
* Bis(2-ethylhexyl)phthalate activates PPARA.
* Di(2-ethylhexyl) adipate activates PPARA.
* Nafenopin activates PPARA.
* Clofibrate activates PPARA.
* Phenobarbital activates NR1I3.
* Gemfibrozil activates PPARA.
* Trichloroacetate activates PPARA.
* The complex of NR1I3 + RXRA/RXRB/RXRG induces expression of 107521826 [CYP2B], 107508095 [CYP3A]/107509342 [CYP3A] and 107510533 [CYP1A1].
* PPARA binds RXRA/RXRB/RXRG.

[Genes]
* 107499311: UDP-glucuronosyltransferase 2B31-like [K00699; EC 2.4.1.17]
* 107499312: UDP-glucuronosyltransferase 2A3-like isoform X1 [K00699; EC 2.4.1.17]
* UGT2A2 (107499313): UDP-glucuronosyltransferase 2A2 isoform X1 [K00699; EC 2.4.1.17]
* 107508706: UDP-glucuronosyltransferase 1-3-like [K00699; EC 2.4.1.17]
* 107508708: UDP-glucuronosyltransferase 1-10-like [K00699; EC 2.4.1.17]
* 107508711: LOW QUALITY PROTEIN: UDP-glucuronosyltransferase 1-6-like [K00699; EC 2.4.1.17]
* 107517819: UDP-glucuronosyltransferase 1-1-like [K00699; EC 2.4.1.17]
* 118613684: UDP-glucuronosyltransferase 1A8-like [K00699; EC 2.4.1.17]
* 107500672: LOW QUALITY PROTEIN: glutathione S-transferase theta-2-like [K00799; EC 2.5.1.18]
* 107500673: glutathione S-transferase theta-4 [K00799; EC 2.5.1.18]
* 107500690: glutathione S-transferase theta-1-like [K00799; EC 2.5.1.18]
* 107500691: glutathione S-transferase theta-1 isoform X1 [K00799; EC 2.5.1.18]
* MGST1 (107508627): microsomal glutathione S-transferase 1 [K00799; EC 2.5.1.18]
* 107510407: glutathione S-transferase A2-like [K00799; EC 2.5.1.18]
* MGST3 (107512744): microsomal glutathione S-transferase 3 [K00799; EC 2.5.1.18]
* 107515253: glutathione S-transferase A2-like [K00799; EC 2.5.1.18]
* 107515255: glutathione S-transferase A4 [K00799; EC 2.5.1.18]
* GSTA4 (107515257): glutathione S-transferase A4 isoform X1 [K00799; EC 2.5.1.18]
* MGST2 (107515338): microsomal glutathione S-transferase 2 isoform X1 [K00799; EC 2.5.1.18]
* GSTO2 (107515543): glutathione S-transferase omega-2 [K00799; EC 2.5.1.18]
* GSTO1 (107515544): glutathione S-transferase omega-1 [K00799; EC 2.5.1.18]
* GSTM4 (107516161): glutathione S-transferase Mu 1 [K00799; EC 2.5.1.18]
* 107516162: glutathione S-transferase Mu 1-like [K00799; EC 2.5.1.18]
* GSTM3 (107516169): glutathione S-transferase Mu 3-like [K00799; EC 2.5.1.18]
* PIK3CB (107513958): phosphatidylinositol 4,5-bisphosphate 3-kinase catalytic subunit beta isoform isoform X1 [K00922; EC 2.7.1.153]
* PIK3CA (107517828): phosphatidylinositol 4,5-bisphosphate 3-kinase catalytic subunit alpha isoform [K00922; EC 2.7.1.153]
* PIK3CD (107520152): phosphatidylinositol 4,5-bisphosphate 3-kinase catalytic subunit delta isoform isoform X1 [K00922; EC 2.7.1.153]
* EPHX1 (107517097): epoxide hydrolase 1 [K01253; EC 3.3.2.9]
* BAD (107497091): bcl2-associated agonist of cell death [K02158]
* BCL2 (107503915): apoptosis regulator Bcl-2 isoform X1 [K02161]
* CDC6 (107520673): cell division control protein 6 [K02213]
* NFKB1 (107517900): nuclear factor NF-kappa-B p105 subunit isoform X1 [K02580]
* PIK3R1 (107498704): phosphatidylinositol 3-kinase regulatory subunit alpha isoform X1 [K02649]
* 107517899: phosphoinositide-3-kinase regulatory subunit alpha/beta/delta [K02649]
* PIK3R2 (107521668): phosphatidylinositol 3-kinase regulatory subunit beta isoform X1 [K02649]
* PRKCA (107510307): protein kinase C alpha type isoform X1 [K02677; EC 2.7.11.13]
* HRAS (107507127): GTPase HRas isoform X1 [K02833]
* SOS2 (107511436): son of sevenless homolog 2 [K03099]
* SOS1 (107519446): son of sevenless homolog 1 isoform X1 [K03099]
* WNT1 (107514294): proto-oncogene Wnt-1 [K03209]
* HSP90AB1 (107501998): heat shock protein HSP 90-beta [K04079]
* HSP90AA1 (107521381): heat shock protein HSP 90-alpha [K04079]
* ADRB1 (107511714): beta-1 adrenergic receptor [K04141]
* ADRB2 (107513544): beta-2 adrenergic receptor [K04142]
* ADRB3 (107515971): beta-3 adrenergic receptor [K04143]
* CACNA1A (107519399): voltage-dependent P/Q-type calcium channel subunit alpha-1A isoform X1 [K04344]
* PRKACB (107511590): cAMP-dependent protein kinase catalytic subunit beta isoform X1 [K04345; EC 2.7.11.11]
* PRKACA (107519437): cAMP-dependent protein kinase catalytic subunit alpha [K04345; EC 2.7.11.11]
* EGF (107508819): pro-epidermal growth factor isoform X1 [K04357]
* FGF8 (107497786): fibroblast growth factor 8 isoform X1 [K04358]
* FGF22 (107500922): fibroblast growth factor 22 [K04358]
* FGF7 (107501960): fibroblast growth factor 7 [K04358]
* FGF20 (107502706): fibroblast growth factor 20 [K04358]
* FGF3 (107503931): fibroblast growth factor 3 [K04358]
* FGF4 (107503977): fibroblast growth factor 4 [K04358]
* FGF16 (107507115): fibroblast growth factor 16 [K04358]
* FGF17 (107509200): fibroblast growth factor 17 isoform X1 [K04358]
* FGF18 (107511020): fibroblast growth factor 18 [K04358]
* FGF6 (107513447): fibroblast growth factor 6 [K04358]
* FGF9 (107514447): fibroblast growth factor 9 [K04358]
* FGF5 (107516440): fibroblast growth factor 5 [K04358]
* FGF10 (107518965): fibroblast growth factor 10 [K04358]
* EGFR (107498193): epidermal growth factor receptor isoform X1 [K04361; EC 2.7.10.1]
* GRB2 (107503781): growth factor receptor-bound protein 2 [K04364]
* RAF1 (107519729): RAF proto-oncogene serine/threonine-protein kinase isoform X1 [K04366; EC 2.7.11.1]
* MAP2K1 (107508942): dual specificity mitogen-activated protein kinase kinase 1 isoform X1 [K04368; EC 2.7.12.2]
* MAP2K2 (107510634): dual specificity mitogen-activated protein kinase kinase 2 isoform X1 [K04369; EC 2.7.12.2]
* MAPK1 (107497830): mitogen-activated protein kinase 1 [K04371; EC 2.7.11.24]
* MAPK3 (107515836): mitogen-activated protein kinase 3 isoform X1 [K04371; EC 2.7.11.24]
* RPS6KA3 (107500168): ribosomal protein S6 kinase alpha-3 isoform X5 [K04373; EC 2.7.11.1]
* RPS6KA2 (107501695): ribosomal protein S6 kinase alpha-2 isoform X3 [K04373; EC 2.7.11.1]
* RPS6KA1 (107503561): ribosomal protein S6 kinase alpha-1 isoform X1 [K04373; EC 2.7.11.1]
* RPS6KA6 (107519754): ribosomal protein S6 kinase alpha-6 isoform X1 [K04373; EC 2.7.11.1]
* ATF4 (107500816): cyclic AMP-dependent transcription factor ATF-4 [K04374]
* MYC (107506202): myc proto-oncogene protein [K04377]
* FOS (107498912): proto-oncogene c-Fos [K04379]
* ARRB2 (107509496): beta-arrestin-2 isoform X1 [K04439]
* ARRB1 (107519169): beta-arrestin-1 isoform X1 [K04439]
* JAK2 (107507294): tyrosine-protein kinase JAK2 [K04447; EC 2.7.10.2]
* JUN (107518352): transcription factor AP-1 [K04448]
* ATF2 (107504977): cyclic AMP-dependent transcription factor ATF-2 isoform X1 [K04450]
* AKT1 (107498395): RAC-alpha serine/threonine-protein kinase [K04456; EC 2.7.11.1]
* AKT3 (107513978): RAC-gamma serine/threonine-protein kinase isoform X1 [K04456; EC 2.7.11.1]
* AKT2 (107521783): RAC-beta serine/threonine-protein kinase isoform X1 [K04456; EC 2.7.11.1]
* CCND1 (107503391): G1/S-specific cyclin-D1 [K04503]
* GNAI2 (107513376): guanine nucleotide-binding protein G(i) subunit alpha-2 [K04630]
* GNAI3 (107516134): guanine nucleotide-binding protein G(i) subunit alpha [K04630]
* GNAI1 (107518173): guanine nucleotide-binding protein G(i) subunit alpha-1 [K04630]
* GNAS (107500067): guanine nucleotide-binding protein G(s) subunit alpha isoform X1 [K04632]
* 107500068: neuroendocrine secretory protein 55-like [K04632]
* RPS6KB2 (107503682): ribosomal protein S6 kinase beta-2 isoform X1 [K04688; EC 2.7.11.1]
* RPS6KB1 (107510136): ribosomal protein S6 kinase beta-1 isoform X1 [K04688; EC 2.7.11.1]
* STAT3 (107513823): signal transducer and activator of transcription 3 isoform X1 [K04692]
* XIAP (107497750): LOW QUALITY PROTEIN: E3 ubiquitin-protein ligase XIAP [K04725; EC 2.3.2.27]
* RELA (107497522): transcription factor p65 [K04735]
* CHRNA3 (107500527): neuronal acetylcholine receptor subunit alpha-3 [K04805]
* CHRNA4 (107505776): LOW QUALITY PROTEIN: neuronal acetylcholine receptor subunit alpha-4 [K04806]
* CHRNA7 (107515755): neuronal acetylcholine receptor subunit alpha-7 isoform X1 [K04809]
* CHRNA9 (107497772): neuronal acetylcholine receptor subunit alpha-9 isoform X1 [K04810]
* CHRNB2 (107504717): LOW QUALITY PROTEIN: neuronal acetylcholine receptor subunit beta-2 [K04813]
* CHRNB4 (107500529): neuronal acetylcholine receptor subunit beta-4 [K04815]
* CACNA1B (107505355): voltage-dependent N-type calcium channel subunit alpha-1B isoform X4 [K04849]
* CACNA1C (107500540): voltage-dependent L-type calcium channel subunit alpha-1C isoform X1 [K04850]
* CACNA1D (107516535): voltage-dependent L-type calcium channel subunit alpha-1D isoform X12 [K04851]
* CACNA1F (107514999): voltage-dependent L-type calcium channel subunit alpha-1F isoform X1 [K04853]
* CACNA1S (107513628): voltage-dependent L-type calcium channel subunit alpha-1S [K04857]
* VEGFA (107502007): vascular endothelial growth factor A isoform X2 [K05448]
* TNFSF11 (107517455): tumor necrosis factor ligand superfamily member 11 isoform X1 [K05473]
* SRC (107512598): proto-oncogene tyrosine-protein kinase Src isoform X1 [K05704; EC 2.7.10.2]
* CREB1 (107505169): cyclic AMP-responsive element-binding protein 1 isoform X1 [K05870]
* DLL1 (107500164): delta-like protein 1 isoform X1 [K06051]
* DLL4 (107514489): delta-like protein 4 isoform X2 [K06051]
* DLL3 (107521802): delta-like protein 3 [K06051]
* JAG1 (107507103): protein jagged-1 isoform X1 [K06052]
* RB1 (107520925): retinoblastoma-associated protein isoform X1 [K06618]
* CDC25A (107513304): M-phase inducer phosphatase 1 isoform X1 [K06645; EC 3.1.3.48]
* MTOR (107513109): serine/threonine-protein kinase mTOR isoform X2 [K07203; EC 2.7.11.1]
* EIF4EBP1 (107515968): eukaryotic translation initiation factor 4E-binding protein 1 [K07205]
* IKBKE (107502229): inhibitor of nuclear factor kappa-B kinase subunit epsilon isoform X8 [K07211; EC 2.7.11.10]
* PPARA (107500986): peroxisome proliferator-activated receptor alpha [K07294]
* 107510533: cytochrome P450 1A1 [K07408; EC 1.14.14.1]
* 107519646: cytochrome P450 1B1 [K07410; EC 1.14.14.1]
* 107521826: cytochrome P450 2B11-like [K07412; EC 1.14.14.1]
* 107508095: LOW QUALITY PROTEIN: cytochrome P450 3A12-like [K07424; EC 1.14.14.1]
* 107509342: cytochrome P450 3A12-like [K07424; EC 1.14.14.1]
* KRAS (107497434): GTPase KRas isoform X1 [K07827]
* NRAS (107499847): LOW QUALITY PROTEIN: GTPase NRas [K07828]
* ADCY1 (107512406): adenylate cyclase type 1 isoform X1 [K08041; EC 4.6.1.1]
* ADCY2 (107502700): adenylate cyclase type 2 [K08042; EC 4.6.1.1]
* ADCY3 (107498506): adenylate cyclase type 3 isoform X2 [K08043; EC 4.6.1.1]
* ADCY4 (107498014): adenylate cyclase type 4 isoform X7 [K08044; EC 4.6.1.1]
* ADCY5 (107518038): adenylate cyclase type 5 isoform X1 [K08045; EC 4.6.1.1]
* ADCY6 (107514224): adenylate cyclase type 6 isoform X1 [K08046; EC 4.6.1.1]
* ADCY7 (107512248): adenylate cyclase type 7 isoform X1 [K08047; EC 4.6.1.1]
* ADCY8 (107497689): adenylate cyclase type 8 isoform X1 [K08048; EC 4.6.1.1]
* ADCY9 (107521680): adenylate cyclase type 9 [K08049; EC 4.6.1.1]
* RXRA (107502027): retinoic acid receptor RXR-alpha isoform X1 [K08524]
* RXRB (107511984): retinoic acid receptor RXR-beta isoform X1 [K08525]
* RXRG (107512732): retinoic acid receptor RXR-gamma isoform X1 [K08526]
* VDR (107499895): vitamin D3 receptor [K08539]
* NR1I3 (107504678): constitutive androstane receptor [K08541]
* ESR1 (107513028): estrogen receptor isoform X1 [K08550]
* ESR2 (107509325): estrogen receptor beta isoform X1 [K08551]
* PGR (107504647): progesterone receptor isoform X1 [K08556]
* AR (107517463): androgen receptor [K08557]
* EPHX2 (107507539): bifunctional epoxide hydrolase 2 [K08726; EC 3.3.2.10, 3.1.3.76]
* BIRC5 (107510062): baculoviral IAP repeat-containing protein 5 [K08731]
* CREB5 (107505683): cyclic AMP-responsive element-binding protein 5 isoform X1 [K09047]
* CREB3L2 (107499057): cyclic AMP-responsive element-binding protein 3-like protein 2 isoform X2 [K09048]
* CREB3 (107502779): cyclic AMP-responsive element-binding protein 3 [K09048]
* CREB3L4 (107509179): cyclic AMP-responsive element-binding protein 3-like protein 4 [K09048]
* CREB3L3 (107510647): cyclic AMP-responsive element-binding protein 3-like protein 3 [K09048]
* CREB3L1 (107511864): cyclic AMP-responsive element-binding protein 3-like protein 1 isoform X1 [K09048]
* ATF6B (107498439): cyclic AMP-dependent transcription factor ATF-6 beta isoform X1 [K09049]
* AHR (107507983): aryl hydrocarbon receptor [K09093]
* ARNT (107498988): aryl hydrocarbon receptor nuclear translocator [K09097]
* KLF5 (107504285): krueppel-like factor 5 [K09206]
* HSP90B1 (107501143): endoplasmin [K09487]
* CCND3 (107501938): G1/S-specific cyclin-D3 isoform X1 [K10152]
* 107513821: signal transducer and activator of transcription 5A [K11223]
* STAT5B (107513822): signal transducer and activator of transcription 5B isoform X2 [K11224]
* KPNB1 (107520649): importin subunit beta-1 [K14293]
* KPNA6 (107513580): importin subunit alpha-6/7 [K15042]
* KPNA5 (107520181): importin subunit alpha-6/7 [K15042]
* KPNA2 (107502150): importin subunit alpha-1/8 [K15043]
* KPNA7 (107517508): importin subunit alpha-1/8 [K15043]
* BCL6 (107505900): B-cell lymphoma 6 protein [K15618]
* PTGES3 (107521226): prostaglandin E synthase 3 isoform X1 [K15730; EC 5.3.99.3]
* E2F1 (107519491): transcription factor E2F1 [K17454]
* AIP (107503636): AH receptor-interacting protein [K17767]
* AIPL1 (107507627): AH receptor-interacting protein [K17767]
* KLF4 (107502639): Krueppel-like factor 4 isoform X1 [K17846]
* FGF2 (107518501): fibroblast growth factor 2 [K18497]
* PRKCB (107516091): protein kinase C beta type isoform X1 [K19662; EC 2.7.11.13]
* PRKCG (107503061): protein kinase C gamma type isoform X2 [K19663; EC 2.7.11.13]
* NOTCH2 (107514333): neurogenic locus notch homolog protein 2 isoform X5 [K20994]
* EPHX3 (107517222): epoxide hydrolase 3 isoform X1 [K22368; EC 3.3.2.10]
* EPHX4 (107504782): epoxide hydrolase 4 [K22369; EC 3.3.-.-]
* KPNA3 (107509995): importin subunit alpha-4/3 [K23583]
* KPNA4 (107513003): importin subunit alpha-4/3 [K23583]
* KPNA1 (107512487): importin subunit alpha-5 [K23940]
* PAQR7 (107502536): membrane progestin receptor alpha [K25039]
* PAQR8 (107502436): membrane progestin receptor beta [K25040]
* PAQR5 (107511428): membrane progestin receptor gamma [K25041]
